Organism: Asparagus officinalis
Source: MapMan bin assignment (PLAZA 5.0)

Non-haem ferritin (1):
evm.TU.AsparagusV1_07.702.V1.1

Transporter (1):
evm.TU.AsparagusV1_05.3234.V1.1

Transporter (1):
evm.TU.AsparagusV1_06.1593.V1.1

MapMan bin: Nutrient uptake > metal homeostasis > iron > iron storage
Identifier: 25.4.2.4
Parent bin: Nutrient uptake > metal homeostasis > iron
Child terms with annotated genes: Nutrient uptake > metal homeostasis > iron > iron storage > non-haem ferritin (1); Nutrient uptake > metal homeostasis > iron > iron storage > iron transporter (PIC) (1); Nutrient uptake > metal homeostasis > iron > iron storage > iron transporter (VIT) (1)
